Organism: Lupinus albus
Source: MapMan bin assignment (PLAZA 5.0)

Genes assigned to this bin (4):
Lalb_Chr08g0239371 Lalb_Chr12g0209891 Lalb_Chr12g0209901 Lalb_Chr12g0209911

MapMan bin: Solute transport > carrier-mediated transport > VIT family > metal cation transporter (MEB)
Identifier: 24.2.12.2
Parent bin: Solute transport > carrier-mediated transport > VIT family
